Organism: Botryotinia narcissicola. Proteins placed by automatic annotation (unreviewed entries).

Other members. Genes: BOTNAR_0428g00090 (A0A4Z1HK89), BOTNAR_0214g00150 (A0A4Z1I5L3), BOTNAR_0124g00040 (A0A4Z1IQK4), BOTNAR_0043g00020 (A0A4Z1J161), BOTNAR_0101g00050 (A0A4Z1J2H2), BOTNAR_0059g00320 (A0A4Z1J4L2)

Pathway: cellulose degradation (glycan metabolism) in Botryotinia narcissicola.
